Formation of the embryonic stem cell BAF (esBAF) complex

Organism: Danio rerio
Source: Reactome R-DRE-9933946

Inferred computationally, by protein orthology, from the curated human pathway; names of forms and residue numbers follow that pathway's proteins.

Part of: SWI/SNF chromatin remodelers

References, PMID: 26601204, 21785422, 33053319, 19279220, 23644491, 33143733, 25241744, 19279218, 30343899, 32958894, 26119756

Steps:

1. SMARCC1 and SMARCC2 bind SMARCD1
Reaction: SMARCC2 + Homologues of SMARCC1 + SMARCD1, (SMARCD2, SMARCD3) → SMARCC1:SMARCC2 dimer:SMARCD
Takes place in: nucleoplasm
Where:
  Homologues of SMARCC1 = any of smarcc1b, smarcc1a
  SMARCD1, (SMARCD2, SMARCD3) = any of smarcd1, smarcd2
  SMARCC1:SMARCC2 dimer:SMARCD = complex of SMARCC1:SMARCC2 dimer, SMARCD1, (SMARCD2, SMARCD3)
  SMARCC1:SMARCC2 dimer = complex of SMARCC2, Homologues of SMARCC1
References, PMID: 26601204, 19279220, 33143733, 25241744, 19279218, 32958894, 26119756

Genes (5): smarcc1a, smarcc1b, smarcc2, smarcd1, smarcd2